A KEGG organism pathway
Organism: Peteryoungia desertarenae (Prokaryotes > Bacteria > Alphaproteobacteria > Peteryoungia)
Genes are placed on KEGG's reference pathway by orthology. The organism may not use every step.
Only part of this genome's gene assignments is listed here.

## Reaction sequence 1
(1) 3-Phospho-D-glycerate => 3-Phosphonooxypyruvate. 3-Phospho-D-glycerate + NAD+ <=> 3-Phosphonooxypyruvate + NADH + H+ (R01513, EC 1.1.1.95). Catalysed by D-3-phosphoglycerate dehydrogenase / 2-oxoglutarate reductase: FE840_017255.
(2) 3-Phosphonooxypyruvate => O-Phospho-L-serine. O-Phospho-L-serine + 2-Oxoglutarate <=> 3-Phosphonooxypyruvate + L-Glutamate (R04173, EC 2.6.1.52). Catalysed by phosphoserine aminotransferase: FE840_017260.
(3) O-Phospho-L-serine => L-Serine. O-Phospho-L-serine + H2O <=> L-Serine + Orthophosphate (R00582, EC 3.1.3.3). Catalysed by phosphoserine phosphatase: serB (FE840_015280).

## Reaction sequence 2 (genes listed for only part of it)
(1) Glycine => L-Serine. 5,10-Methylenetetrahydrofolate + Glycine + H2O <=> Tetrahydrofolate + L-Serine (R00945, EC 2.1.2.1). Catalysed by glycine hydroxymethyltransferase: FE840_011155.
(2) L-Serine => Hydroxypyruvate. Reaction R00588.
(3) Hydroxypyruvate => D-Glycerate. D-Glycerate + NAD+ <=> Hydroxypyruvate + NADH + H+ (R01388, EC 1.1.1.29). Catalysed by glycerate dehydrogenase: FE840_001835.
(4) D-Glycerate => 2-Phospho-D-glycerate. D-Glycerate + ATP <=> 2-Phospho-D-glycerate + ADP (R08572, EC 2.7.1.165). Catalysed by glycerate 2-kinase: FE840_019740, FE840_020165.
(5) 2-Phospho-D-glycerate <=> Phosphoenolpyruvate. 2-Phospho-D-glycerate <=> Phosphoenolpyruvate + H2O (R00658, EC 4.2.1.11). Catalysed by enolase 1/2/3: eno (FE840_013085).
(6) Phosphoenolpyruvate => Oxaloacetate. Reaction R00345.
(7) Oxaloacetate => (S)-Malate. (S)-Malate + NAD+ <=> Oxaloacetate + NADH + H+ (R00342, EC 1.1.1.37). Catalysed by malate dehydrogenase: mdh (FE840_003335).
(8) (S)-Malate => L-Malyl-CoA. Reaction R01256.
(9) L-Malyl-CoA => Glyoxylate. Reaction R00473.
(10) Glyoxylate => Glycine. Reaction R00588.

## Further reactions
- Acetate <=> Acetyl phosphate. ATP + Acetate <=> ADP + Acetyl phosphate (R00315, EC 2.7.2.1). Catalysed by acetate kinase: FE840_001685.
- Acetyl phosphate <=> Acetyl-CoA. Acetyl-CoA + Orthophosphate <=> CoA + Acetyl phosphate (R00230, EC 2.3.1.8). Catalysed by phosphate acetyltransferase: FE840_001680.
- Acetate <=> Acetyl-CoA. ATP + Acetate + CoA <=> AMP + Diphosphate + Acetyl-CoA (R00235, EC 6.2.1.1). Catalysed by acetyl-CoA synthetase: FE840_002760, acs (FE840_004385).
- (2R)-3-Sulfolactate => 3-Sulfopyruvate. (2R)-3-Sulfolactate + NAD+ <=> 3-Sulfopyruvate + NADH + H+ (R07136, EC 1.1.1.37). Catalysed by malate dehydrogenase: mdh.
- Trimethylamine => 2-(Methylthio)ethanesulfonate. Trimethylamine + Coenzyme M <=> 2-(Methylthio)ethanesulfonate + Dimethylamine (R09124, EC 2.1.1.250). Catalysed by trimethylamine---corrinoid protein Co-methyltransferase: FE840_001320, FE840_013685.
- Glycerone phosphate <=> D-Fructose 1,6-bisphosphate. D-Fructose 1,6-bisphosphate <=> Glycerone phosphate + D-Glyceraldehyde 3-phosphate (R01068, EC 4.1.2.13). Catalysed by fructose-bisphosphate aldolase, class I: FE840_000005.
- D-Fructose 6-phosphate => D-Fructose 1,6-bisphosphate. ATP + D-Fructose 6-phosphate <=> ADP + D-Fructose 1,6-bisphosphate (R00756, EC 2.7.1.11). Catalysed by 6-phosphofructokinase 2: FE840_000910.
- L-Serine => 5,10-Methylenetetrahydromethanopterin. L-Serine + 5,6,7,8-Tetrahydromethanopterin <=> 5,10-Methylenetetrahydromethanopterin + Glycine + H2O (R09099, EC 2.1.2.1). Catalysed by glycine hydroxymethyltransferase: FE840_011155.
- 2-Phospho-D-glycerate <=> 3-Phospho-D-glycerate (R01518, EC 5.4.2.11). Catalysed by 2,3-bisphosphoglycerate-dependent phosphoglycerate mutase: FE840_005530.
- Formate => CO2. Formate + NAD+ <=> H+ + CO2 + NADH (R00519, EC 1.17.1.9). Catalysed by formate dehydrogenase major subunit: fdhF (FE840_003190); formate dehydrogenase iron-sulfur subunit: FE840_003195; formate dehydrogenase subunit delta: FE840_003180.
- Pyruvate => Phosphoenolpyruvate. ATP + Pyruvate + H2O <=> AMP + Phosphoenolpyruvate + Orthophosphate (R00199, EC 2.7.9.2). Catalysed by pyruvate, water dikinase: ppsA (FE840_000590).
- S-(Hydroxymethyl)glutathione => S-Formylglutathione. S-(Hydroxymethyl)glutathione + NAD+ <=> S-Formylglutathione + NADH + H+ (R06983, EC 1.1.1.284). Catalysed by S-(hydroxymethyl)glutathione dehydrogenase / alcohol dehydrogenase: FE840_014045.
- S-Formylglutathione => Formate. S-Formylglutathione + H2O <=> Formate + Glutathione (R00527, EC 3.1.2.12). Catalysed by S-formylglutathione hydrolase: fghA (FE840_014070).
- Methylamine => N-Methyl-L-glutamate. Methylamine + L-Glutamate <=> Ammonia + N-Methyl-L-glutamate (R01586, EC 2.1.1.21). Catalysed by methylamine---glutamate N-methyltransferase subunit A: FE840_000840; methylamine---glutamate N-methyltransferase subunit B: FE840_000845; methylamine---glutamate N-methyltransferase subunit C: FE840_000850.
- N-Methyl-L-glutamate => Formaldehyde. N-Methyl-L-glutamate + Acceptor + H2O <=> L-Glutamate + Formaldehyde + Reduced acceptor (R00609, EC 1.5.99.5). Catalysed by methylglutamate dehydrogenase subunit A: FE840_017000; methylglutamate dehydrogenase subunit B: FE840_016995; methylglutamate dehydrogenase subunit C: FE840_016990; methylglutamate dehydrogenase subunit D: FE840_016985.

Name of this pathway: Methane metabolism - Peteryoungia desertarenae
KEGG pathway pdes00680
Class: Metabolism > Energy metabolism

Methane is metabolized principally by methanotrophs and methanogens in the global carbon cycle. Methanotrophs consume methane as the only source of carbon, while methanogens produce methane as a metabolic byproduct. Methylotrophs, which are microorganisms that can obtain energy for growth by oxidizing one-carbon compounds, such as methanol and methane, are situated between methanotrophs and methanogens. Methanogens can obtain energy for growth by converting a limited number of substrates to methane under anaerobic conditions. Three types of methanogenic pathways are known: CO2 to methane, methanol to methane, and acetate to methane. Methanogens use 2-mercaptoethanesulfonate (CoM; coenzyme M) as the terminal methyl carrier in methanogenesis and have four enzymes for CoM biosynthesis. Coenzyme B-Coenzyme M heterodisulfide reductase (Hdr), requiring for the final reaction steps of methanogenic pathway, is divided into two types: cytoplasmic HdrABC in most methanogens and membrane-bound HdrED in Methanosarcina species. In methanotrophs and methyltrophs methane is oxidized to form formaldehyde, which is at the diverging point for further oxidation to CO2 for energy source and assimilation for biosynthesis. There are three pathways that convert formaldehyde to C2 or C3 compounds: serine pathway, ribulose monophosphate pathway, and xylulose monophosphate pathway. The first two pathways are found in prokaryotes and the third is found in yeast. As a special case of methylotrophs, various amines can be used as carbon sources in trimethylamine metabolism.

## Modules complete in this genome
- Serine biosynthesis, glycerate-3P => serine (M00020)
